Membrane Lipid Metabolism in Arenimonas malthae CC JY 1
Subsystem of EMBL GEMs Arenimonas malthae CC JY 1, a genome-scale metabolic model of Arenimonas malthae CC JY 1. It holds 58 reactions and 32 genes.
The model file names no subsystems; reactions are grouped by the subsystem or pathway that their identifiers have in BiGG, VMH, KEGG or MetaCyc, so a group may be only a fragment of its pathway.

reaction | equation | compartment | EC | gene rule | PMID
Acyl-CoA dehydrogenase (butanoyl-CoA) | Butanoyl-CoA + Flavin adenine dinucleotide oxidized <-> Crotonoyl-CoA + Flavin adenine dinucleotide reduced | cytosol | 1.3.99.3 | WP_043801125.1 or WP_043801280.1 or WP_043803058.1 or WP_043803336.1 or WP_043804016.1 | -
3-hydroxyacyl-CoA dehydratase (3-hydroxybutanoyl-CoA) | (S)-3-Hydroxybutanoyl-CoA <-> Crotonoyl-CoA + H2O | cytosol | 4.2.1.55 | WP_043801832.1 or WP_043803969.1 or WP_043804424.1 | -
Acyl-CoA dehydrogenase (hexanoyl-CoA) | Flavin adenine dinucleotide oxidized + Hexanoyl-CoA (n-C6:0CoA) <-> Flavin adenine dinucleotide reduced + Trans-Hex-2-enoyl-CoA | cytosol | 1.3.99.3 | WP_043801125.1 or WP_043801280.1 or WP_043803058.1 or WP_043803336.1 or WP_043804016.1 | -
3-hydroxyacyl-CoA dehydratase (3-hydroxyhexanoyl-CoA) | (S)-3-Hydroxyhexanoyl-CoA <-> H2O + Trans-Hex-2-enoyl-CoA | cytosol | 4.2.1.74 | WP_043801832.1 or WP_043803969.1 or WP_043804424.1 | -
Acyl-CoA dehydrogenase (octanoyl-CoA) | Flavin adenine dinucleotide oxidized + Octanoyl-CoA (n-C8:0CoA) <-> Flavin adenine dinucleotide reduced + Trans-Oct-2-enoyl-CoA | cytosol | 1.3.99.3 | WP_043801125.1 or WP_043801280.1 or WP_043803058.1 or WP_043803336.1 or WP_043804016.1 | -
3-hydroxyacyl-CoA dehydratase (3-hydroxyoctanoyl-CoA) | (S)-3-Hydroxyoctanoyl-CoA <-> H2O + Trans-Oct-2-enoyl-CoA | cytosol | 4.2.1.74 | WP_043801832.1 or WP_043803969.1 or WP_043804424.1 | -
Acyl-CoA dehydrogenase (dodecanoyl-CoA) | Dodecanoyl-CoA (n-C12:0CoA) + Flavin adenine dinucleotide oxidized -> Trans-Dodec-2-enoyl-CoA + Flavin adenine dinucleotide reduced | cytosol | 1.3.99.3 | WP_043801125.1 or WP_043801280.1 or WP_043803058.1 or WP_043803336.1 or WP_043804016.1 | -
3-hydroxyacyl-CoA dehydratase (3-hydroxydodecanoyl-CoA) | (S)-3-Hydroxydodecanoyl-CoA <-> Trans-Dodec-2-enoyl-CoA + H2O | cytosol | 4.2.1.74 | WP_043801832.1 or WP_043803969.1 or WP_043804424.1 | -
Acyl-CoA dehydrogenase (tetradecanoyl-CoA) | Flavin adenine dinucleotide oxidized + Tetradecanoyl-CoA (n-C14:0CoA) <-> Flavin adenine dinucleotide reduced + Trans-Tetradec-2-enoyl-CoA | cytosol | 1.3.99.3 | WP_043801125.1 or WP_043801280.1 or WP_043803058.1 or WP_043803336.1 or WP_043804016.1 | -
3-cis-2-trans-enoyl-CoA isomerase | Tetradecenoyl-CoA (n-C14:1CoA) <-> Trans-Tetradec-2-enoyl-CoA | cytosol | 5.3.3.8 | WP_043801832.1 or WP_043803185.1 or WP_043804424.1 | -
3-hydroxyacyl-CoA dehydratase (3-hydroxytetradecanoyl-CoA) | (S)-3-Hydroxytetradecanoyl-CoA <-> H2O + Trans-Tetradec-2-enoyl-CoA | cytosol | 4.2.1.74 | WP_043801832.1 or WP_043803969.1 or WP_043804424.1 | -
Acyl-CoA dehydrogenase (octadecanoyl-CoA) | Flavin adenine dinucleotide oxidized + Stearoyl-CoA (n-C18:0CoA) <-> Flavin adenine dinucleotide reduced + Trans-Octadec-2-enoyl-CoA | cytosol | - | WP_043801125.1 or WP_043801280.1 or WP_043803058.1 or WP_043803336.1 or WP_043804016.1 | -
3-cis-2-trans-enoyl-CoA isomerase | Octadecenoyl-CoA (n-C18:1CoA) <-> Trans-Octadec-2-enoyl-CoA | cytosol | 5.3.3.8 | WP_043801832.1 or WP_043803185.1 or WP_043804424.1 | -
3-hydroxyacyl-CoA dehydratase (3-hydroxyoctadecanoyl-CoA) | (S)-3-Hydroxyoctadecanoyl-CoA <-> H2O + Trans-Octadec-2-enoyl-CoA | cytosol | 4.2.1.134 | WP_043801832.1 or WP_043803969.1 or WP_043804424.1 | -
3-cis-2-trans-enoyl-CoA isomerase | Hexadecenoyl-CoA (n-C16:1CoA) <-> Trans-Hexadec-2-enoyl-CoA | cytosol | 5.3.3.8 | WP_043801832.1 or WP_043803185.1 or WP_043804424.1 | -
Acyl-CoA dehydrogenase (hexadecanoyl-CoA) | Flavin adenine dinucleotide oxidized + Palmitoyl-CoA (n-C16:0CoA) <-> Flavin adenine dinucleotide reduced + Trans-Hexadec-2-enoyl-CoA | cytosol | 1.3.99.3 | WP_043801125.1 or WP_043801280.1 or WP_043803058.1 or WP_043803336.1 or WP_043804016.1 | -
3-hydroxyacyl-CoA dehydratase (3-hydroxyhexadecanoyl-CoA) | (S)-3-Hydroxyhexadecanoyl-CoA <-> H2O + Trans-Hexadec-2-enoyl-CoA | cytosol | 4.2.1.74 | WP_043801832.1 or WP_043803969.1 or WP_043804424.1 | -
Acetyl-CoA C-acetyltransferase | 2 Acetyl-CoA <-> Acetoacetyl-CoA + Coenzyme A | cytosol | 2.3.1.9 | WP_043799536.1 or WP_043800397.1 or WP_043802075.1 | -
3-hydroxyacyl-CoA dehydrogenase (acetoacetyl-CoA) | Acetoacetyl-CoA + H+ + Nicotinamide adenine dinucleotide - reduced <-> (S)-3-Hydroxybutanoyl-CoA + Nicotinamide adenine dinucleotide | cytosol | 1.1.1.35 | WP_043803969.1 | -
3-hydroxyacyl-CoA dehydrogenase (acetoacetyl-CoA) | (S)-3-Hydroxybutanoyl-CoA + Nicotinamide adenine dinucleotide -> Acetoacetyl-CoA + H+ + Nicotinamide adenine dinucleotide - reduced | cytosol | 1.1.1.35 | WP_043799738.1 or WP_043801832.1 or WP_043803185.1 or WP_043803969.1 | -
3-ketoacyl-CoA thiolase | Acetoacetyl-CoA + Coenzyme A -> 2 Acetyl-CoA | cytosol | 2.3.1.9 | WP_043799720.1 or WP_043800397.1 | -
Acetyl-CoA C-acyltransferase (butanoyl-CoA) (r) | Acetyl-CoA + Butanoyl-CoA <-> 3-Oxohexanoyl-CoA + Coenzyme A | cytosol | 2.3.1.9 | WP_043799536.1 or WP_043800397.1 | -
3-hydroxyacyl-CoA dehydrogenase (3-oxohexanoyl-CoA) | 3-Oxohexanoyl-CoA + H+ + Nicotinamide adenine dinucleotide - reduced <-> (S)-3-Hydroxyhexanoyl-CoA + Nicotinamide adenine dinucleotide | cytosol | 1.1.1.35 | WP_043799534.1 or WP_043803969.1 | -
3-hydroxyacyl-CoA dehydrogenase (3-oxohexanoyl-CoA) | (S)-3-Hydroxyhexanoyl-CoA + Nicotinamide adenine dinucleotide -> 3-Oxohexanoyl-CoA + H+ + Nicotinamide adenine dinucleotide - reduced | cytosol | 1.1.1.35 | WP_043799738.1 or WP_043803185.1 or WP_043803969.1 | -
Acetyl-CoA C-acyltransferase (hexanoyl-CoA) (r) | Acetyl-CoA + Hexanoyl-CoA (n-C6:0CoA) <-> 3-Oxooctanoyl-CoA + Coenzyme A | cytosol | 2.3.1.9 | WP_043799536.1 or WP_043800397.1 | -
3-hydroxyacyl-CoA dehydrogenase (3-oxooctanoyl-CoA) | 3-Oxooctanoyl-CoA + H+ + Nicotinamide adenine dinucleotide - reduced <-> (S)-3-Hydroxyoctanoyl-CoA + Nicotinamide adenine dinucleotide | cytosol | 1.1.1.35 | WP_043799534.1 or WP_043803969.1 | -
3-hydroxyacyl-CoA dehydrogenase (3-oxooctanoyl-CoA) | (S)-3-Hydroxyoctanoyl-CoA + Nicotinamide adenine dinucleotide -> 3-Oxooctanoyl-CoA + H+ + Nicotinamide adenine dinucleotide - reduced | cytosol | 1.1.1.35 | WP_043799738.1 or WP_043803185.1 or WP_043803969.1 | -
Acetyl-CoA C-acyltransferase (octanoyl-CoA) (r) | Acetyl-CoA + Octanoyl-CoA (n-C8:0CoA) <-> 3-Oxodecanoyl-CoA + Coenzyme A | cytosol | 2.3.1.9 | WP_043799536.1 or WP_043800397.1 | -
3-hydroxyacyl-CoA dehydrogenase (3-oxodecanoyl-CoA) | 3-Oxodecanoyl-CoA + H+ + Nicotinamide adenine dinucleotide - reduced <-> (S)-3-Hydroxydecanoyl-CoA + Nicotinamide adenine dinucleotide | cytosol | 1.1.1.35 | WP_043799534.1 or WP_043803969.1 | -
3-hydroxyacyl-CoA dehydratase (3-hydroxydecanoyl-CoA) | (S)-3-Hydroxydecanoyl-CoA <-> Trans-Dec-2-enoyl-CoA + H2O | cytosol | 4.2.1.74 | WP_043801832.1 or WP_043803969.1 or WP_043804424.1 | -
Acyl-CoA dehydrogenase (decanoyl-CoA) | Decanoyl-CoA (n-C10:0CoA) + Flavin adenine dinucleotide oxidized <-> Trans-Dec-2-enoyl-CoA + Flavin adenine dinucleotide reduced | cytosol | 1.3.99.3 | WP_043801125.1 or WP_043801280.1 or WP_043803058.1 or WP_043803336.1 or WP_043804016.1 | -
3-hydroxyacyl-CoA dehydrogenase (3-oxodecanoyl-CoA) | (S)-3-Hydroxydecanoyl-CoA + Nicotinamide adenine dinucleotide -> 3-Oxodecanoyl-CoA + H+ + Nicotinamide adenine dinucleotide - reduced | cytosol | 1.1.1.35 | WP_043799738.1 or WP_043803185.1 or WP_043803969.1 | -
Acetyl-CoA C-acyltransferase (dodecanoyl-CoA) (r) | Acetyl-CoA + Dodecanoyl-CoA (n-C12:0CoA) <-> 3-Oxotetradecanoyl-CoA + Coenzyme A | cytosol | 2.3.1.9 | WP_043799536.1 or WP_043800397.1 | -
3-hydroxyacyl-CoA dehydrogenase (3-oxotetradecanoyl-CoA) | 3-Oxotetradecanoyl-CoA + H+ + Nicotinamide adenine dinucleotide - reduced <-> (S)-3-Hydroxytetradecanoyl-CoA + Nicotinamide adenine dinucleotide | cytosol | 1.1.1.35 | WP_043799534.1 or WP_043803969.1 | -
3-hydroxyacyl-CoA dehydrogenase (3-oxotetradecanoyl-CoA) | (S)-3-Hydroxytetradecanoyl-CoA + Nicotinamide adenine dinucleotide -> 3-Oxotetradecanoyl-CoA + H+ + Nicotinamide adenine dinucleotide - reduced | cytosol | 1.1.1.35 | WP_043799738.1 or WP_043803185.1 or WP_043803969.1 | -
Acetyl-CoA C-acyltransferase (tetradecanoyl-CoA) (r) | Acetyl-CoA + Tetradecanoyl-CoA (n-C14:0CoA) <-> 3-Oxohexadecanoyl-CoA + Coenzyme A | cytosol | 2.3.1.9 | WP_043799536.1 or WP_043800397.1 | -
3-hydroxyacyl-CoA dehydrogenase (3-oxohexadecanoyl-CoA) | 3-Oxohexadecanoyl-CoA + H+ + Nicotinamide adenine dinucleotide - reduced <-> (S)-3-Hydroxyhexadecanoyl-CoA + Nicotinamide adenine dinucleotide | cytosol | 1.1.1.35 | WP_043799534.1 or WP_043803969.1 | -
3-hydroxyacyl-CoA dehydrogenase (3-oxohexadecanoyl-CoA) | (S)-3-Hydroxyhexadecanoyl-CoA + Nicotinamide adenine dinucleotide -> 3-Oxohexadecanoyl-CoA + H+ + Nicotinamide adenine dinucleotide - reduced | cytosol | 1.1.1.35 | WP_043799738.1 or WP_043803185.1 or WP_043803969.1 | -
Acetyl-CoA acyltransferase (hexadecanoyl-CoA), (r) | 3-Oxooctadecanoyl-CoA + Coenzyme A <-> Acetyl-CoA + Palmitoyl-CoA (n-C16:0CoA) | cytosol | - | WP_043800397.1 | -
Acetyl-CoA carboxylase | Acetyl-CoA + ATP + Bicarbonate -> ADP + H+ + Malonyl-CoA + Phosphate | cytosol | 6.4.1.2 | WP_043801361.1 and WP_043802682.1 and WP_043803495.1 and WP_043803497.1 | -
Malonyl-CoA-ACP transacylase | Acyl carrier protein + Malonyl-CoA <-> Coenzyme A + Malonyl-[acyl-carrier protein] | cytosol | 2.3.1.86 | WP_043803273.1 or (WP_034210536.1 and WP_043803273.1) | -
Fatty acid biosynthesis (n-C12:0) | Acetoacetyl-ACP + 14 H+ + 4 Malonyl-[acyl-carrier protein] + 10 Nicotinamide adenine dinucleotide phosphate - reduced -> 4 Acyl carrier protein + 4 CO2 + Dodecanoyl-ACP (n-C12:0ACP) + 5 H2O + 10 Nicotinamide adenine dinucleotide phosphate | cytosol | - | (WP_043802451.1 and WP_043802670.1 and WP_043803276.1 and WP_043805092.1) or (WP_043802451.1 and WP_043802670.1 and WP_043803276.1 and WP_084062791.1) | -
Acetyl-CoA ACP transacylase | Acyl carrier protein + Acetyl-CoA <-> Acetyl-ACP + Coenzyme A | cytosol | 2.3.1.86 | WP_043803270.1 or WP_043805092.1 or WP_084062791.1 or (WP_034210536.1 and WP_043803270.1) | -
Beta-ketoacyl-ACP synthase | Acetyl-ACP + H+ + Malonyl-[acyl-carrier protein] -> Acyl carrier protein + Acetoacetyl-ACP + CO2 | cytosol | 2.3.1.86 | WP_043803270.1 or WP_043805092.1 or WP_084062791.1 | -
Fatty acid biosynthesis (n-C14:0) | Acetoacetyl-ACP + 17 H+ + 5 Malonyl-[acyl-carrier protein] + 12 Nicotinamide adenine dinucleotide phosphate - reduced -> 5 Acyl carrier protein + 5 CO2 + 6 H2O + Myristoyl-ACP (n-C14:0ACP) + 12 Nicotinamide adenine dinucleotide phosphate | cytosol | - | (WP_043802451.1 and WP_043802670.1 and WP_043803276.1 and WP_043805092.1) or (WP_043802451.1 and WP_043802670.1 and WP_043803276.1 and WP_084062791.1) | -
Phosphatidic acid synthase (Ecoli) | Glycerol 3-phosphate + 0.14 Cis-hexadec-9-enoyl-[acyl-carrier protein] (n-C16:1) + 0.04 Myristoyl-ACP (n-C14:0ACP) + Cis-octadec-11-enoyl-[acyl-carrier protein] (n-C18:1) + 0.72 Palmitoyl-ACP (n-C16:0ACP) + 0.1 Cis-tetradec-7-enoyl-[acyl-carrier protein] (n-C14:1) -> 2 Acyl carrier protein + 0.02 Phosphatidate (E.coli) | cytosol | - | - | -
CDP-Diacylglycerol synthetase (Ecoli) | CTP + H+ + 0.02 Phosphatidate (E.coli) <-> Diphosphate + 0.02 CDPdiacylglycerol (E coli) | cytosol | - | WP_043802663.1 | -
Phosphatidylglycerol synthase (Ecoli) | Glycerol 3-phosphate + 0.02 CDPdiacylglycerol (E coli) <-> CMP + H+ + 0.02 Phosphatidylglycerophosphate (Ecoli) | cytosol | - | WP_043799356.1 | -
Phosphatidylglycerol phosphate phosphatase (Ecoli) | H2O + 0.02 Phosphatidylglycerophosphate (Ecoli) -> Phosphate + 0.02 Phosphatidylglycerol (Ecoli) | cytosol | 3.1.3.27 | WP_043801046.1 or WP_052385862.1 | -
Fatty acid biosynthesis (n-C16:0) | Acetoacetyl-ACP + 20 H+ + 6 Malonyl-[acyl-carrier protein] + 14 Nicotinamide adenine dinucleotide phosphate - reduced -> 6 Acyl carrier protein + 6 CO2 + 7 H2O + 14 Nicotinamide adenine dinucleotide phosphate + Palmitoyl-ACP (n-C16:0ACP) | cytosol | - | (WP_043802451.1 and WP_043802670.1 and WP_043803276.1 and WP_043805092.1) or (WP_043802451.1 and WP_043802670.1 and WP_043803276.1 and WP_084062791.1) | -
3-hydroxy-myristoyl-ACP synthesis | Dodecanoyl-ACP (n-C12:0ACP) + 2 H+ + Malonyl-[acyl-carrier protein] + Nicotinamide adenine dinucleotide phosphate - reduced -> (R)-3-Hydroxytetradecanoyl-[acyl-carrier protein] + Acyl carrier protein + CO2 + Nicotinamide adenine dinucleotide phosphate | cytosol | - | (WP_043803276.1 and WP_043805092.1) or (WP_043803276.1 and WP_084062791.1) | -
Beta-ketoacyl-ACP synthase (2) | Acetyl-CoA + H+ + Malonyl-[acyl-carrier protein] -> Acetoacetyl-ACP + CO2 + Coenzyme A | cytosol | 2.3.1.180 | WP_043803270.1 or WP_043804209.1 or WP_084062791.1 | -
Malonyl-ACP decarboxylase | H+ + Malonyl-[acyl-carrier protein] -> Acetyl-ACP + CO2 | cytosol | 4.1.1.87 | WP_043803270.1 or WP_043805092.1 or WP_084062791.1 | -
Acetyl-CoA C-acyltransferase (decanoyl-CoA) (r) | 3-Oxododecanoyl-CoA + Coenzyme A -> Acetyl-CoA + Decanoyl-CoA (n-C10:0CoA) | cytosol | 2.3.1.9 | WP_043799536.1 or WP_043800397.1 | -
3-hydroxyacyl-CoA dehydrogenase (3-oxododecanoyl-CoA) | 3-Oxododecanoyl-CoA + H+ + Nicotinamide adenine dinucleotide - reduced <-> (S)-3-Hydroxydodecanoyl-CoA + Nicotinamide adenine dinucleotide | cytosol | 1.1.1.35 | WP_043799534.1 or WP_043803969.1 | -
3-hydroxyacyl-CoA dehydrogenase (3-oxododecanoyl-CoA) | (S)-3-Hydroxydodecanoyl-CoA + Nicotinamide adenine dinucleotide -> 3-Oxododecanoyl-CoA + H+ + Nicotinamide adenine dinucleotide - reduced | cytosol | 1.1.1.35 | WP_043799738.1 or WP_043803185.1 or WP_043803969.1 | -
3-hydroxyacyl-CoA dehydrogenase (3-oxooctadecanoyl-CoA), peroxisomal | 3-Oxooctadecanoyl-CoA + H+ + Nicotinamide adenine dinucleotide - reduced <-> (S)-3-Hydroxyoctadecanoyl-CoA + Nicotinamide adenine dinucleotide | cytosol | 1.1.1.35 | WP_043803969.1 | -
3-hydroxyacyl-CoA dehydrogenase (3-oxooctadecanoyl-CoA) | (S)-3-Hydroxyoctadecanoyl-CoA + Nicotinamide adenine dinucleotide -> 3-Oxooctadecanoyl-CoA + H+ + Nicotinamide adenine dinucleotide - reduced | cytosol | 1.1.1.35 | WP_043803185.1 or WP_043803969.1 | -

Genes: WP_043799536.1, WP_043800397.1, WP_043802075.1, WP_043801361.1, WP_043802682.1, WP_043803495.1, WP_043803497.1, WP_043801125.1, WP_043801280.1, WP_043803058.1, WP_043803336.1, WP_043804016.1, WP_043803270.1, WP_043805092.1, WP_084062791.1, WP_034210536.1, WP_043802451.1, WP_043802670.1, WP_043803276.1, WP_043801832.1, WP_043803185.1, WP_043804424.1, WP_043802663.1, WP_043803969.1, WP_043799738.1, WP_043799534.1, WP_043804209.1, WP_043799720.1, WP_043803273.1, WP_043801046.1, WP_052385862.1, WP_043799356.1